Organism: Setaria viridis
Source: MapMan bin assignment (PLAZA 5.0)

Phospholipid flippase complex (18):
LOC117837073, LOC117837549, LOC117838311, LOC117838597, LOC117838924, LOC117842745, LOC117844569, LOC117845418, LOC117846870, LOC117848389, LOC117849683, LOC117851834, LOC117852223, LOC117852388, LOC117857278, LOC117860662, LOC117863342, Sevir.9G417750

MapMan bin: Solute transport > primary active transport > P-type ATPase superfamily > P4 family
Identifier: 24.1.2.4
Parent bin: Solute transport > primary active transport > P-type ATPase superfamily
Child terms with annotated genes: Solute transport > primary active transport > P-type ATPase superfamily > P4 family > phospholipid flippase complex (18)
